MapMan bin: Chromatin organisation > post-translational histone modification > histone acetylation > NuA4 histone acetyltransferase complex > Piccolo module > component EPL1
Species: Magnolia biondii
Database: MapMan bin assignment (PLAZA 5.0)
Identifier: 12.3.1.1.1.1
Parent bin: Chromatin organisation > post-translational histone modification > histone acetylation > NuA4 histone acetyltransferase complex > Piccolo module

Genes assigned to this bin (2):
- MBI14_g11787_MAGBIO
- MBI11_g15900_MAGBIO
